BMP2-WNT4-FOXO1 pathway in primary endometrial stromal cell differentiation
Sus scrofa pathway, WikiPathways WP3876
This pathway was inferred from Homo sapiens pathway WP3876.gpml (WP3876_r137554) with a 100.0% conversion rate.
Classified as: stromal cell; Wnt signaling pathway

This pathway is based on figure 6 from Li et al. BMP2 is activated by cAMP which promotes WNT4 expression in Human Primary Endometrial Stromal Cells (HPESCs) through SMAD1/5/8. WNT4 then induces FOXO1 function through B-Catenin which indirectly stimulates HPESC differentiation. DKKs and SFRPs are activated by BMP2 inhibit WNT4 and stop downstream signaling.

Proteins on this pathway have targeted assays available via the CPTAC Assay Portal

Steps of the pathway:
- cAMP -> BMP2
- BMP2 -> (SFRP1, DKK1)
- BMP2 -> WNT4 (promoted by SMAD-mediated signaling (SMAD9, SMAD5, SMAD1))
- (SFRP1, DKK1) -| WNT4
- WNT4 -> FOXO1 (catalysed by CTNNB1)
- FOXO1 -> WNT4
- FOXO1 -> FOXO1 Targets (DCN, SST, BCL2L11, LEFTY2 (LEFTY1))
- FOXO1 Targets (DCN, SST, BCL2L11, LEFTY2 (LEFTY1)) -> [Differentiation of Human Endometrial Stromal Cells]

Gene products (13): SFRP1, DCN, SMAD9, BMP2, DKK1, SST, BCL2L11, CTNNB1, WNT4, SMAD5, FOXO1, LEFTY1, SMAD1

Small molecules: cAMP

Linked pathways: Differentiation of Human Endometrial Stromal Cells
Notes on components:
- SFRP1: Protein Family
- DKK1: Protein Family
References:
- Li Q et al. (2013) WNT4 acts downstream of BMP2 and functions via β-catenin signaling pathway to regulate human endometrial stromal celldifferentiation. Endocrinology. PMID 23142810